2-deoxy-D-ribose 1-phosphate degradation in Nocardia macrotermitis

Class: Carbohydrate degradation. Proteins placed by automatic annotation (unreviewed entries).

Sub-pathway: D-glyceraldehyde 3-phosphate and acetaldehyde from 2-deoxy-alpha-D-ribose 1-phosphate
Step 2 of 2: deoxyribose-phosphate aldolase (EC 4.1.2.4). Genes: deoC (NRB20_12570, A0A7K0CXN3)
  2-deoxy-D-ribose 5-phosphate = D-glyceraldehyde 3-phosphate + acetaldehyde [RHEA:12821]
